Organism: Cystobacter fuscus DSM 52655, genome GCF_002305875.1 (Myxococcota); 24 of 26 orthologous groups of one pathway present.

- AlaS, Alanyl-tRNA synthetase (COG0013; EC 6.1.1.7): CYFUS_RS21600 (WP_095986936.1, 400 aa), CYFUS_RS40780 (WP_095992525.1, 897 aa)
- AsnS, Aspartyl/asparaginyl-tRNA synthetase (COG0017; EC 6.1.1.22): CYFUS_RS21690 (WP_095986952.1, 466 aa)
- ArgS, Arginyl-tRNA synthetase (COG0018; EC 6.1.1.19): CYFUS_RS05390 (WP_095984254.1, 592 aa), CYFUS_RS21165 (WP_095986878.1, 572 aa)
- AspS, Aspartyl-tRNA synthetase (COG0173; EC 6.1.1.12): CYFUS_RS30920 (WP_095992337.1, 606 aa)
- CysS, Cysteinyl-tRNA synthetase (COG0215; EC 6.1.1.16): CYFUS_RS14965 (WP_095985844.1, 488 aa)
- GatA, Asp-tRNAAsn/Glu-tRNAGln amidotransferase A subunit or related amidase (COG0154; EC 6.3.5.7): CYFUS_RS10820 (WP_095985148.1, 486 aa), CYFUS_RS16170 (WP_095986043.1, 556 aa), CYFUS_RS18490 (WP_095986421.1, 497 aa), CYFUS_RS19475 (WP_095986590.1, 482 aa), CYFUS_RS24370 (WP_095987408.1, 604 aa)
- GatB, Asp-tRNAAsn/Glu-tRNAGln amidotransferase B subunit (COG0064): CYFUS_RS10825 (WP_095985149.1, 479 aa)
- GatC, Asp-tRNAAsn/Glu-tRNAGln amidotransferase C subunit (COG0721): CYFUS_RS10815 (WP_002629158.1, 95 aa)
- GlyS, Glycyl-tRNA synthetase beta subunit (COG0751; EC 6.1.1.14): CYFUS_RS31735 (WP_095988628.1, 699 aa)
- GlyQ, Glycyl-tRNA synthetase alpha subunit (COG0752; EC 6.1.1.14): CYFUS_RS31740 (WP_095988629.1, 326 aa)
- GRS1, Glycyl-tRNA synthetase (COG0423; EC 6.1.1.14): CYFUS_RS39955 (WP_095989975.1, 537 aa)
- HisS, Histidyl-tRNA synthetase (COG0124; EC 6.1.1.21): CYFUS_RS26095 (WP_232537830.1, 415 aa)
- IleS, Isoleucyl-tRNA synthetase (COG0060; EC 6.1.1.5): CYFUS_RS03190 (WP_095983881.1, 966 aa), CYFUS_RS16570 (WP_095986106.1, 1242 aa)
- LeuS, Leucyl-tRNA synthetase (COG0495; EC 6.1.1.4): CYFUS_RS17755 (WP_095986305.1, 834 aa)
- LysU, Lysyl-tRNA synthetase (class II) (COG1190; EC 6.1.1.6): CYFUS_RS17820 (WP_095986316.1, 514 aa)
- MetG, Methionyl-tRNA synthetase (COG0143; EC 6.1.1.10): CYFUS_RS16950 (WP_095986171.1, 701 aa)
- PheS, Phenylalanyl-tRNA synthetase alpha subunit (COG0016; EC 6.1.1.20): CYFUS_RS18060 (WP_232537636.1, 380 aa), CYFUS_RS23680 (WP_095987292.1, 349 aa)
- PheT, Phenylalanyl-tRNA synthetase beta subunit (COG0072; EC 6.1.1.20): CYFUS_RS23685 (WP_095987293.1, 803 aa)
- ProS, Prolyl-tRNA synthetase (COG0442; EC 6.1.1.15): CYFUS_RS46715 (WP_095991124.1, 477 aa)
- SerS, Seryl-tRNA synthetase (COG0172; EC 6.1.1.11): CYFUS_RS12350 (WP_095985395.1, 426 aa)
- TrpS, Tryptophanyl-tRNA synthetase (COG0180; EC 6.1.1.2): CYFUS_RS24395 (WP_095987411.1, 337 aa)
- TyrS, Tyrosyl-tRNA synthetase (COG0162; EC 6.1.1.1): CYFUS_RS32770 (WP_095988799.1, 420 aa), CYFUS_RS48015 (WP_095991345.1, 424 aa)
- ThrS, Threonyl-tRNA synthetase (COG0441; EC 6.1.1.3): CYFUS_RS23660 (WP_095987291.1, 642 aa), CYFUS_RS40475 (WP_095990069.1, 401 aa)
- ValS, Valyl-tRNA synthetase (COG0525; EC 6.1.1.9): CYFUS_RS22225 (WP_095987047.1, 1164 aa)
Not found in this genome: LysS (COG1384), SepRS (COG2024)

Pathway or system: Aminoacyl-tRNA synthetases.
